# Fatty acid biosynthesis - Ferrovum myxofaciens
KEGG pathway fmy00061
Organism: Ferrovum myxofaciens (Prokaryotes > Bacteria > Betaproteobacteria > Ferrovum)
Derived from the reference map by orthology, which does not show that the pathway is active here.
Class: Metabolism > Lipid metabolism

Fatty acid biosynthesis, elongation (module M00083, complete in this genome):
1) Acetyl-[acyl-carrier protein] + Malonyl-[acyl-carrier protein] => Acetoacetyl-[acp]. Acetyl-[acyl-carrier protein] + Malonyl-[acyl-carrier protein] <=> Acetoacetyl-[acp] + CO2 + Acyl-carrier protein (R04355, EC 2.3.1.179). Catalysed by 3-oxoacyl-[acyl-carrier-protein] synthase II: fabF (HO273_01905).
2) Acetoacetyl-[acp] <=> (3R)-3-Hydroxybutanoyl-[acyl-carrier protein]. (3R)-3-Hydroxybutanoyl-[acyl-carrier protein] + NADP+ <=> Acetoacetyl-[acp] + NADPH + H+ (R04533, EC 1.1.1.100). Catalysed by 3-oxoacyl-[acyl-carrier protein] reductase: fabG (HO273_01915).
3) (3R)-3-Hydroxybutanoyl-[acyl-carrier protein] <=> But-2-enoyl-[acyl-carrier protein]. (3R)-3-Hydroxybutanoyl-[acyl-carrier protein] <=> But-2-enoyl-[acyl-carrier protein] + H2O (R04428, EC 4.2.1.59). Catalysed by 3-hydroxyacyl-[acyl-carrier-protein] dehydratase: fabZ (HO273_06825).
4) But-2-enoyl-[acyl-carrier protein] <=> Butyryl-[acp]. Butyryl-[acp] + NAD+ <=> But-2-enoyl-[acyl-carrier protein] + NADH + H+ (R04429, EC 1.3.1.9). Catalysed by enoyl-[acyl-carrier protein] reductase I: HO273_03570. Alternatively: Butyryl-[acp] + NADP+ <=> But-2-enoyl-[acyl-carrier protein] + NADPH + H+ (R04430, EC 1.3.1.10). Catalysed by enoyl-[acyl-carrier protein] reductase I: HO273_03570.
5) Butyryl-[acp] + Malonyl-[acyl-carrier protein] => 3-Oxohexanoyl-[acp]. Butyryl-[acp] + Malonyl-[acyl-carrier protein] <=> 3-Oxohexanoyl-[acp] + CO2 + Acyl-carrier protein (R04952, EC 2.3.1.179). Catalysed by 3-oxoacyl-[acyl-carrier-protein] synthase II: fabF.
6) 3-Oxohexanoyl-[acp] <=> (3R)-3-Hydroxyhexanoyl-[acyl-carrier protein]. (3R)-3-Hydroxyhexanoyl-[acyl-carrier protein] + NADP+ <=> 3-Oxohexanoyl-[acp] + NADPH + H+ (R04953, EC 1.1.1.100). Catalysed by 3-oxoacyl-[acyl-carrier protein] reductase: fabG.
7) (3R)-3-Hydroxyhexanoyl-[acyl-carrier protein] <=> trans-Hex-2-enoyl-[acp]. (3R)-3-Hydroxyhexanoyl-[acyl-carrier protein] <=> trans-Hex-2-enoyl-[acp] + H2O (R04954, EC 4.2.1.59). Catalysed by 3-hydroxyacyl-[acyl-carrier-protein] dehydratase: fabZ.
8) trans-Hex-2-enoyl-[acp] <=> Hexanoyl-[acp]. Hexanoyl-[acp] + NAD+ <=> trans-Hex-2-enoyl-[acp] + NADH + H+ (R04955, EC 1.3.1.9). Catalysed by enoyl-[acyl-carrier protein] reductase I: HO273_03570. Alternatively: Hexanoyl-[acp] + NADP+ <=> trans-Hex-2-enoyl-[acp] + NADPH + H+ (R04956, EC 1.3.1.10). Catalysed by enoyl-[acyl-carrier protein] reductase I: HO273_03570.
9) Hexanoyl-[acp] + Malonyl-[acyl-carrier protein] => 3-Oxooctanoyl-[acp]. Hexanoyl-[acp] + Malonyl-[acyl-carrier protein] <=> 3-Oxooctanoyl-[acp] + CO2 + Acyl-carrier protein (R04957, EC 2.3.1.179). Catalysed by 3-oxoacyl-[acyl-carrier-protein] synthase II: fabF.
10) 3-Oxooctanoyl-[acp] <=> (3R)-3-Hydroxyoctanoyl-[acyl-carrier protein]. (3R)-3-Hydroxyoctanoyl-[acyl-carrier protein] + NADP+ <=> 3-Oxooctanoyl-[acp] + NADPH + H+ (R04536, EC 1.1.1.100). Catalysed by 3-oxoacyl-[acyl-carrier protein] reductase: fabG.
11) (3R)-3-Hydroxyoctanoyl-[acyl-carrier protein] <=> trans-Oct-2-enoyl-[acp]. (3R)-3-Hydroxyoctanoyl-[acyl-carrier protein] <=> trans-Oct-2-enoyl-[acp] + H2O (R04537, EC 4.2.1.59). Catalysed by 3-hydroxyacyl-[acyl-carrier-protein] dehydratase: fabZ.
12) trans-Oct-2-enoyl-[acp] <=> Octanoyl-[acp]. Octanoyl-[acp] + NAD+ <=> trans-Oct-2-enoyl-[acp] + NADH + H+ (R04958, EC 1.3.1.9). Catalysed by enoyl-[acyl-carrier protein] reductase I: HO273_03570. Alternatively: Octanoyl-[acp] + NADP+ <=> trans-Oct-2-enoyl-[acp] + NADPH + H+ (R04959, EC 1.3.1.10). Catalysed by enoyl-[acyl-carrier protein] reductase I: HO273_03570.
13) Octanoyl-[acp] + Malonyl-[acyl-carrier protein] => 3-Oxodecanoyl-[acp]. Octanoyl-[acp] + Malonyl-[acyl-carrier protein] <=> 3-Oxodecanoyl-[acp] + CO2 + Acyl-carrier protein (R04960, EC 2.3.1.179). Catalysed by 3-oxoacyl-[acyl-carrier-protein] synthase II: fabF.
14) 3-Oxodecanoyl-[acp] <=> (3R)-3-Hydroxydecanoyl-[acyl-carrier protein]. (3R)-3-Hydroxydecanoyl-[acyl-carrier protein] + NADP+ <=> 3-Oxodecanoyl-[acp] + NADPH (R04534, EC 1.1.1.100). Catalysed by 3-oxoacyl-[acyl-carrier protein] reductase: fabG.
15) (3R)-3-Hydroxydecanoyl-[acyl-carrier protein] <=> trans-Dec-2-enoyl-[acp]. (3R)-3-Hydroxydecanoyl-[acyl-carrier protein] <=> trans-Dec-2-enoyl-[acp] + H2O (R04535, EC 4.2.1.59). Catalysed by 3-hydroxyacyl-[acyl-carrier-protein] dehydratase: fabZ.
16) trans-Dec-2-enoyl-[acp] <=> Decanoyl-[acp]. Decanoyl-[acp] + NAD+ <=> trans-Dec-2-enoyl-[acp] + NADH + H+ (R04961, EC 1.3.1.9). Catalysed by enoyl-[acyl-carrier protein] reductase I: HO273_03570. Alternatively: Decanoyl-[acp] + NADP+ <=> trans-Dec-2-enoyl-[acp] + NADPH + H+ (R04962, EC 1.3.1.10). Catalysed by enoyl-[acyl-carrier protein] reductase I: HO273_03570.
17) Decanoyl-[acp] + Malonyl-[acyl-carrier protein] => 3-Oxododecanoyl-[acp]. Decanoyl-[acp] + Malonyl-[acyl-carrier protein] <=> 3-Oxododecanoyl-[acp] + CO2 + Acyl-carrier protein (R04963, EC 2.3.1.179). Catalysed by 3-oxoacyl-[acyl-carrier-protein] synthase II: fabF.
18) 3-Oxododecanoyl-[acp] <=> (3R)-3-Hydroxydodecanoyl-[acyl-carrier protein]. (3R)-3-Hydroxydodecanoyl-[acyl-carrier protein] + NADP+ <=> 3-Oxododecanoyl-[acp] + NADPH + H+ (R04964, EC 1.1.1.100). Catalysed by 3-oxoacyl-[acyl-carrier protein] reductase: fabG.
19) (3R)-3-Hydroxydodecanoyl-[acyl-carrier protein] <=> trans-Dodec-2-enoyl-[acp]. (3R)-3-Hydroxydodecanoyl-[acyl-carrier protein] <=> trans-Dodec-2-enoyl-[acp] + H2O (R04965, EC 4.2.1.59). Catalysed by 3-hydroxyacyl-[acyl-carrier-protein] dehydratase: fabZ.
20) trans-Dodec-2-enoyl-[acp] <=> Dodecanoyl-[acyl-carrier protein]. Dodecanoyl-[acyl-carrier protein] + NAD+ <=> trans-Dodec-2-enoyl-[acp] + NADH + H+ (R04724, EC 1.3.1.9). Catalysed by enoyl-[acyl-carrier protein] reductase I: HO273_03570. Alternatively: Dodecanoyl-[acyl-carrier protein] + NADP+ <=> trans-Dodec-2-enoyl-[acp] + NADPH + H+ (R04725, EC 1.3.1.10). Catalysed by enoyl-[acyl-carrier protein] reductase I: HO273_03570.
21) Dodecanoyl-[acyl-carrier protein] + Malonyl-[acyl-carrier protein] => 3-Oxotetradecanoyl-[acp]. Dodecanoyl-[acyl-carrier protein] + Malonyl-[acyl-carrier protein] <=> 3-Oxotetradecanoyl-[acp] + CO2 + Acyl-carrier protein (R04726, EC 2.3.1.179). Catalysed by 3-oxoacyl-[acyl-carrier-protein] synthase II: fabF.
22) 3-Oxotetradecanoyl-[acp] <=> (3R)-3-Hydroxytetradecanoyl-[acyl-carrier protein]. (3R)-3-Hydroxytetradecanoyl-[acyl-carrier protein] + NADP+ <=> 3-Oxotetradecanoyl-[acp] + NADPH + H+ (R04566, EC 1.1.1.100). Catalysed by 3-oxoacyl-[acyl-carrier protein] reductase: fabG.
23) (3R)-3-Hydroxytetradecanoyl-[acyl-carrier protein] <=> trans-Tetradec-2-enoyl-[acp]. (3R)-3-Hydroxytetradecanoyl-[acyl-carrier protein] <=> trans-Tetradec-2-enoyl-[acp] + H2O (R04568, EC 4.2.1.59). Catalysed by 3-hydroxyacyl-[acyl-carrier-protein] dehydratase: fabZ.
24) trans-Tetradec-2-enoyl-[acp] <=> Tetradecanoyl-[acp]. Tetradecanoyl-[acp] + NAD+ <=> trans-Tetradec-2-enoyl-[acp] + NADH + H+ (R04966, EC 1.3.1.9). Catalysed by enoyl-[acyl-carrier protein] reductase I: HO273_03570. Alternatively: Tetradecanoyl-[acp] + NADP+ <=> trans-Tetradec-2-enoyl-[acp] + NADPH + H+ (R04967, EC 1.3.1.10). Catalysed by enoyl-[acyl-carrier protein] reductase I: HO273_03570.
25) Tetradecanoyl-[acp] + Malonyl-[acyl-carrier protein] => 3-Oxohexadecanoyl-[acp]. Tetradecanoyl-[acp] + Malonyl-[acyl-carrier protein] <=> 3-Oxohexadecanoyl-[acp] + CO2 + Acyl-carrier protein (R04968, EC 2.3.1.179). Catalysed by 3-oxoacyl-[acyl-carrier-protein] synthase II: fabF.
26) 3-Oxohexadecanoyl-[acp] <=> (3R)-3-Hydroxypalmitoyl-[acyl-carrier protein]. (3R)-3-Hydroxypalmitoyl-[acyl-carrier protein] + NADP+ <=> 3-Oxohexadecanoyl-[acp] + NADPH + H+ (R04543, EC 1.1.1.100). Catalysed by 3-oxoacyl-[acyl-carrier protein] reductase: fabG.
27) (3R)-3-Hydroxypalmitoyl-[acyl-carrier protein] <=> trans-Hexadec-2-enoyl-[acp]. (3R)-3-Hydroxypalmitoyl-[acyl-carrier protein] <=> trans-Hexadec-2-enoyl-[acp] + H2O (R04544, EC 4.2.1.59). Catalysed by 3-hydroxyacyl-[acyl-carrier-protein] dehydratase: fabZ.
28) trans-Hexadec-2-enoyl-[acp] <=> Hexadecanoyl-[acp]. Hexadecanoyl-[acp] + NAD+ <=> trans-Hexadec-2-enoyl-[acp] + NADH + H+ (R04969, EC 1.3.1.9). Catalysed by enoyl-[acyl-carrier protein] reductase I: HO273_03570. Alternatively: Hexadecanoyl-[acp] + NADP+ <=> trans-Hexadec-2-enoyl-[acp] + NADPH + H+ (R04970, EC 1.3.1.10). Catalysed by enoyl-[acyl-carrier protein] reductase I: HO273_03570.

Fatty acid biosynthesis, initiation (module M00082, complete in this genome):
1) Acetyl-CoA <=> Malonyl-CoA. ATP + Acetyl-CoA + HCO3- <=> ADP + Orthophosphate + Malonyl-CoA (R00742, EC 6.4.1.2). Catalysed by acetyl-CoA carboxylase, biotin carboxylase subunit: accC (HO273_08230); acetyl-CoA carboxylase carboxyl transferase subunit alpha: HO273_04590; acetyl-CoA carboxylase carboxyl transferase subunit beta: HO273_12440; acetyl-CoA carboxylase biotin carboxyl carrier protein: HO273_08225.
2) Malonyl-CoA => Malonyl-[acyl-carrier protein]. Malonyl-CoA + Acyl-carrier protein <=> CoA + Malonyl-[acyl-carrier protein] (R01626, EC 2.3.1.39). Catalysed by [acyl-carrier-protein] S-malonyltransferase: fabD (HO273_01920).
3) From the substrate of step 1: Acetyl-CoA => Acetyl-[acyl-carrier protein]. Reaction R01624. No gene is listed for this step.
4) Acetyl-[acyl-carrier protein] + Malonyl-[acyl-carrier protein] => Acetoacetyl-[acp]. Reaction R04355 (fabF), as in step 1 of module M00083.
- Alternative to steps 3-4: Acetyl-CoA + Malonyl-[acyl-carrier protein] => Acetoacetyl-[acp]. Acetyl-CoA + Malonyl-[acyl-carrier protein] <=> Acetoacetyl-[acp] + CoA + CO2 (R10707, EC 2.3.1.180). Catalysed by 3-oxoacyl-[acyl-carrier-protein] synthase III: HO273_01925.

Further reactions:
- Hexadecanoic acid => Palmitoyl-CoA. ATP + Hexadecanoic acid + CoA <=> AMP + Palmitoyl-CoA + Diphosphate (R01280, EC 6.2.1.3). Catalysed by long-chain-fatty-acid---CoA ligase: HO273_05970.
- Acyl-[acyl-carrier protein] + Malonyl-[acyl-carrier protein] => 3-Oxoacyl-[acyl-carrier protein]. Acyl-[acyl-carrier protein] + Malonyl-[acyl-carrier protein] <=> 3-Oxoacyl-[acyl-carrier protein] + CO2 + Acyl-carrier protein (R02768, EC 2.3.1.179). Catalysed by 3-oxoacyl-[acyl-carrier-protein] synthase II: fabF.
- 3-Oxoacyl-[acyl-carrier protein] <=> (3R)-3-Hydroxyacyl-[acyl-carrier protein]. (3R)-3-Hydroxyacyl-[acyl-carrier protein] + NADP+ <=> 3-Oxoacyl-[acyl-carrier protein] + NADPH + H+ (R02767, EC 1.1.1.100). Catalysed by 3-oxoacyl-[acyl-carrier protein] reductase: fabG.
- (3R)-3-Hydroxyacyl-[acyl-carrier protein] <=> trans-2,3-Dehydroacyl-[acyl-carrier protein]. (3R)-3-Hydroxyacyl-[acyl-carrier protein] <=> trans-2,3-Dehydroacyl-[acyl-carrier protein] + H2O (R10208, EC 4.2.1.59). Catalysed by 3-hydroxyacyl-[acyl-carrier-protein] dehydratase: fabZ.
- trans-2,3-Dehydroacyl-[acyl-carrier protein] <=> Acyl-[acyl-carrier protein]. Acyl-[acyl-carrier protein] + NAD+ <=> trans-2,3-Dehydroacyl-[acyl-carrier protein] + NADH + H+ (R01403, EC 1.3.1.9). Catalysed by enoyl-[acyl-carrier protein] reductase I: HO273_03570.
- trans-2,3-Dehydroacyl-[acyl-carrier protein] <=> Acyl-[acyl-carrier protein]. Acyl-[acyl-carrier protein] + NADP+ <=> trans-2,3-Dehydroacyl-[acyl-carrier protein] + NADPH + H+ (R01404, EC 1.3.1.10). Catalysed by enoyl-[acyl-carrier protein] reductase I: HO273_03570.
- Hexadecanoyl-[acp] + Malonyl-[acyl-carrier protein] => 3-Oxostearoyl-[acp]. Hexadecanoyl-[acp] + Malonyl-[acyl-carrier protein] <=> 3-Oxostearoyl-[acp] + Acyl-carrier protein + CO2 (R07762, EC 2.3.1.179). Catalysed by 3-oxoacyl-[acyl-carrier-protein] synthase II: fabF.
- 3-Oxostearoyl-[acp] <=> (3R)-3-Hydroxyoctadecanoyl-[acyl-carrier protein]. 3-Oxostearoyl-[acp] + NADPH + H+ <=> (3R)-3-Hydroxyoctadecanoyl-[acyl-carrier protein] + NADP+ (R07763, EC 1.1.1.100). Catalysed by 3-oxoacyl-[acyl-carrier protein] reductase: fabG.
- (3R)-3-Hydroxyoctadecanoyl-[acyl-carrier protein] <=> (2E)-Octadecenoyl-[acp]. (3R)-3-Hydroxyoctadecanoyl-[acyl-carrier protein] <=> (2E)-Octadecenoyl-[acp] + H2O (R07764, EC 2.3.1.-, 4.2.1.-). Catalysed by 3-hydroxyacyl-[acyl-carrier-protein] dehydratase: fabZ.
- (2E)-Octadecenoyl-[acp] <=> Octadecanoyl-[acyl-carrier protein]. (2E)-Octadecenoyl-[acp] + NADH + H+ <=> Octadecanoyl-[acyl-carrier protein] + NAD+ (R07765, EC 1.3.1.9). Catalysed by enoyl-[acyl-carrier protein] reductase I: HO273_03570.
- Long-chain fatty acid => Long-chain acyl-CoA. ATP + Long-chain fatty acid + CoA <=> AMP + Diphosphate + Long-chain acyl-CoA (R00390, EC 6.2.1.3). Catalysed by long-chain-fatty-acid---CoA ligase: HO273_05970.

Other genes on the map:
- acpP (HO273_01910): acyl carrier protein [K02078]
- HO273_05495: hypothetical protein [K02078]
- HO273_10640: hypothetical protein [K02078]

Modules complete in this genome:
- beta-Oxidation, acyl-CoA synthesis (M00086)
- Fatty acid biosynthesis, initiation (M00082)
- Fatty acid biosynthesis, elongation (M00083)
